alpha-Linolenic acid metabolism in unclassified Phascolarctobacterium (metagenomic species pangenome msp_1880)
Subsystem of Gut microbiome atlas model msp_1880, a genome-scale metabolic model of unclassified Phascolarctobacterium (metagenomic species pangenome msp_1880). It holds 3 reactions.
The model file names no subsystems; reactions are grouped by the subsystem or pathway that their identifiers have in BiGG, VMH, KEGG or MetaCyc, so a group may be only a fragment of its pathway.

1. rxn07679, EC 4.2.1.17, 4.2.1.74
   H2O + trans-2-Enoyl-OPC8-CoA → 3-Hydroxy-OPC8-CoA  (cytosol)

2. rxn07683, EC 4.2.1.17, 4.2.1.74
   H2O + trans-2-Enoyl-OPC6-CoA → 3-Hydroxy-OPC6-CoA  (cytosol)

3. rxn07687, EC 4.2.1.17, 4.2.1.74
   H2O + trans-2-Enoyl-OPC4-CoA → 3-Hydroxy-OPC4-CoA  (cytosol)